Alcoholic liver disease - Miniopterus natalensis (Natal long-fingered bat)
KEGG pathway mna04936
Organism: Miniopterus natalensis (Natal long-fingered bat) (Eukaryotes > Animals > Mammals > Chiroptera)
Genes are placed on KEGG's reference pathway by orthology. The organism may not use every step.
Class: Human Diseases > Endocrine and metabolic disease

Alcoholic liver disease (ALD) refers to the damages to the liver and its functions due to alcohol overconsumption. It ranges from simple steatosis to steatohepatitis, cirrhosis, and even hepatocellular carcinoma. Alcohol consumption promotes liver inflammation by increasing the translocation of gut-derived endotoxins to the portal circulation and activating Kupffer cells to produce TNF-alpha through the LPS/Toll like receptor (TLR) 4 pathways. TNF-alpha induces hepatocellular damage. When alcohol intake is chronic and heavy, steatosis is caused via generation of acetaldehyde, reactive oxygen species (ROS) and ER stress. ROS inhibits key hepatic transcriptional regulators such as AMP-activated kinase (AMPK) and peroxisome proliferator-activated receptor alpha (PPAR-alpha), which are responsible for fatty acid oxidation and export via ACC and CPT-1. The blockade of AMPK also leads to overexpression of SREBP-1, resulting in an increase of de novo lipogenesis. Moreover, excessive intracellular ROS production induced by ethanol and its metabolite have a critical role in ethanol-induced apoptosis, which may be the critical process in the exacerbation of ALD. It is inferred that the apoptotic signal derived from ROS that was produced by NOX, is mainly transduced through the JNK and p38 MAPK pathways.

Interactions and regulation (reference wiring, genes placed by orthology):
C2 activates C3.
C3 activates C3AR1.
C3AR1 indirectly activates NFKB1/RELA.
NFKB1/RELA has lost its interaction with NFKBIA.
NFKB1/RELA induces expression of TNF, IL1B, IL6, IL12A/IL12B and CXCL8.
107538990 [C4] activates C3.
C5 activates C5AR1.
C5AR1 indirectly activates NFKB1/RELA.
CD14 activates TLR4.
TLR4 activates the complex of MYD88 + TIRAP.
Ethanol activates C1QA/C1QB/C1QC.
Ethanol indirectly activates IL17A.
IL17A activates the complex of IL17RA + IL17RC.
The complex of IL17RA + IL17RC indirectly activates NFKBIA.
The complex of LY96 + TLR4 activates TICAM1.
TICAM1 activates the complex of TRAF3 + TRAF6.
MYD88 activates the complex of IRAK1 + IRAK4.
The complex of IRAK1 + IRAK4 activates TRAF6.
TRAF6 activates the complex of MAP3K7 + TAB1 + TAB2.
The complex of MAP3K7 + TAB1 + TAB2 activates CHUK/IKBKB/IKBKG by phosphorylation.
CHUK/IKBKB/IKBKG phosphorylates NFKBIA.
TRAF3 activates the complex of TBK1 + IKBKE.
The complex of TBK1 + IKBKE activates IRF3 by phosphorylation.
IRF3 induces expression of IFNB1.
NFKB1/RELA induces expression of 107534487 [CXCL1_2_3].
FASLG activates FAS.
FAS activates FADD.
FADD activates CASP8.
CASP8 activates CASP3.
TNF activates TNFRSF1A.
TNFRSF1A activates the complex of FADD + TRADD and the complex of RIPK1 + TRADD.
TNFRSF1A indirectly activates SREBF1.
The complex of FADD + TRADD activates CASP8.
The complex of RIPK1 + TRADD activates the complex of MAP3K7 + TAB3 + TAB2.
The complex of MAP3K7 + TAB3 + TAB2 activates CHUK/IKBKB/IKBKG by phosphorylation.
SREBF1 indirectly activates SREBF1.
SREBF1 induces expression of FASN, ACACA, SCD5/SCD and LPIN2/LPIN3/LPIN1.
TRA2B/TRA2A activates LPIN2/LPIN3/LPIN1.
LPIN2/LPIN3/LPIN1 activates the complex of PPARA + PPARGC1A.
LPIN2/LPIN3/LPIN1 inhibits SREBF1.
The complex of PPARA + PPARGC1A induces expression of CPT1A, ACADVL, ACADM, ACOX3/ACOX1 and FABP1.
ADIPOQ activates ADIPOR1/ADIPOR2.
ADIPOR1/ADIPOR2 indirectly activates Calcium cation.
Calcium cation activates CAMKK2.
CAMKK2 activates PRKAA2 group (PRKAA2, PRKAA1, PRKAB1, PRKAB2, PRKAG3, PRKAG2, PRKAG1) by phosphorylation.
PRKAA2 group activates PPARGC1A by phosphorylation.
PRKAA2 group inhibits ACACB and ACACA by phosphorylation.
PRKAA2 group activates NAD+.
PRKAA2 group indirectly inhibits SREBF1.
NAD+ activates SIRT1.
Ethanol indirectly inhibits ADIPOR1/ADIPOR2 and PRKAA2 group.
Ethanol activates NOX4.
NOX4 activates Reactive oxygen species.
Reactive oxygen species inhibits AKT3/AKT2/AKT1.
Reactive oxygen species activates MAP3K5, MAP2K3/MAP2K6 and MAP3K14.
MAP3K5 activates MAP2K4/MAP2K7.
MAP2K4/MAP2K7 activates MAPK8/MAPK9/MAPK10 by phosphorylation.
AKT3/AKT2/AKT1 activates CTNNB1 by phosphorylation.
AKT3/AKT2/AKT1 inhibits GSK3B by phosphorylation.
GSK3B inhibits CTNNB1 by phosphorylation.
CTNNB1 activates TCF7 group (TCF7, TCF7L1, TCF7L2, LEF1).
TCF7 group induces expression of CCND1.
MAP2K3/MAP2K6 activates MAPK12 group (MAPK12, MAPK11, MAPK13, MAPK14).
MAP3K14 activates CHUK/IKBKB/IKBKG.
NFKBIA has lost its interaction with RELA/NFKB1.
Acetaldehyde indirectly inhibits PRKAA2 group.
Malonyl-CoA inhibits CPT1A/CPT1B/CPT1C.
Reactive oxygen species indirectly inhibits PRKAA2 group.

Genes:
ADH5 (107535684): alcohol dehydrogenase class-3 [K00121; EC 1.1.1.284, 1.1.1.1]
ALDH3A2 (107524515): fatty aldehyde dehydrogenase isoform X1 [K00128; EC 1.2.1.3]
ALDH2 (107529610): aldehyde dehydrogenase, mitochondrial [K00128; EC 1.2.1.3]
ALDH16A1 (107531887): aldehyde dehydrogenase family 16 member A1 [K00128; EC 1.2.1.3]
ALDH1B1 (107544877): aldehyde dehydrogenase X, mitochondrial [K00128; EC 1.2.1.3]
ALDH9A1 (107537941): 4-trimethylaminobutyraldehyde dehydrogenase [K00149; EC 1.2.1.47, 1.2.1.3]
ACOX3 (107524067): peroxisomal acyl-coenzyme A oxidase 3 [K00232; EC 1.3.3.6]
ACOX1 (107536619): peroxisomal acyl-coenzyme A oxidase 1 isoform X1 [K00232; EC 1.3.3.6]
ACADM (107540115): medium-chain specific acyl-CoA dehydrogenase, mitochondrial [K00249; EC 1.3.8.7]
SCD5 (107537146): stearoyl-CoA desaturase 5 [K00507; EC 1.14.19.1]
SCD (107542631): acyl-CoA desaturase [K00507; EC 1.14.19.1]
FASN (107539079): fatty acid synthase [K00665; EC 2.3.1.85]
C2 (107538982): complement C2 [K01332; EC 3.4.21.43]
ACACB (107533881): acetyl-CoA carboxylase 2 [K01946; EC 6.4.1.2, 6.3.4.14, 2.1.3.15]
CTNNB1 (107524266): catenin beta-1 [K02105]
CASP3 (107535740): caspase-3 [K02187; EC 3.4.22.56]
FADD (107542171): FAS-associated death domain protein [K02373]
NFKB1 (107545508): nuclear factor NF-kappa-B p105 subunit isoform X1 [K02580]
TCF7 (107525397): transcription factor 7 isoform X1 [K02620]
RIPK1 (107542939): receptor-interacting serine/threonine-protein kinase 1 [K02861; EC 2.7.11.1]
GSK3B (107527219): glycogen synthase kinase-3 beta isoform X1 [K03083; EC 2.7.11.26]
TNF (107538974): tumor necrosis factor [K03156]
TNFRSF1A (107544039): tumor necrosis factor receptor superfamily member 1A [K03158]
TRADD (107537536): tumor necrosis factor receptor type 1-associated DEATH domain protein [K03171]
TRAF3 (107538601): TNF receptor-associated factor 3 [K03174]
TRAF6 (107531990): TNF receptor-associated factor 6 [K03175; EC 2.3.2.27]
C1QA (107538383): complement C1q subcomponent subunit A [K03986]
C1QB (107538377): complement C1q subcomponent subunit B [K03987]
C1QC (107538381): complement C1q subcomponent subunit C [K03988]
107538990: complement C4-B-like isoform X1 [K03989]
C3 (107525753): complement C3 [K03990]
C5 (107537619): complement C5 [K03994]
C3AR1 (107544017): C3a anaphylatoxin chemotactic receptor [K04009]
C5AR1 (107540051): C5a anaphylatoxin chemotactic receptor 1 [K04010]
FASLG (107543787): tumor necrosis factor ligand superfamily member 6 [K04389]
FAS (107543257): tumor necrosis factor receptor superfamily member 6 [K04390]
CD14 (107537994): monocyte differentiation antigen CD14 [K04391]
CASP8 (107533931): caspase-8 [K04398; EC 3.4.22.61]
TAB1 (107531263): TGF-beta-activated kinase 1 and MAP3K7-binding protein 1 isoform X1 [K04403]
TAB2 (107545742): TGF-beta-activated kinase 1 and MAP3K7-binding protein 2 [K04404]
MAP3K5 (107530984): mitogen-activated protein kinase kinase kinase 5 [K04426; EC 2.7.11.25]
MAP3K7 (107533446): mitogen-activated protein kinase kinase kinase 7 isoform X1 [K04427; EC 2.7.11.25]
MAP2K4 (107544551): dual specificity mitogen-activated protein kinase kinase 4 [K04430; EC 2.7.12.2]
MAP2K7 (107529906): dual specificity mitogen-activated protein kinase kinase 7 isoform X1 [K04431; EC 2.7.12.2]
MAP2K3 (107542219): dual specificity mitogen-activated protein kinase kinase 3 [K04432; EC 2.7.12.2]
MAP2K6 (107528394): dual specificity mitogen-activated protein kinase kinase 6 isoform X1 [K04433; EC 2.7.12.2]
MAPK8 (107527953): mitogen-activated protein kinase 8 isoform X1 [K04440; EC 2.7.11.24]
MAPK9 (107528432): mitogen-activated protein kinase 9 isoform X1 [K04440; EC 2.7.11.24]
MAPK10 (107537133): mitogen-activated protein kinase 10 isoform X1 [K04440; EC 2.7.11.24]
MAPK12 (107536041): mitogen-activated protein kinase 12 [K04441; EC 2.7.11.24]
MAPK11 (107536051): mitogen-activated protein kinase 11 [K04441; EC 2.7.11.24]
MAPK13 (107545565): mitogen-activated protein kinase 13 [K04441; EC 2.7.11.24]
MAPK14 (107545613): mitogen-activated protein kinase 14 isoform X1 [K04441; EC 2.7.11.24]
AKT3 (107528331): RAC-gamma serine/threonine-protein kinase isoform X1 [K04456; EC 2.7.11.1]
AKT2 (107534199): RAC-beta serine/threonine-protein kinase isoform X1 [K04456; EC 2.7.11.1]
AKT1 (107542383): RAC-alpha serine/threonine-protein kinase [K04456; EC 2.7.11.1]
MAP3K14 (107528876): mitogen-activated protein kinase kinase kinase 14 [K04466; EC 2.7.11.25]
CHUK (107542599): inhibitor of nuclear factor kappa-B kinase subunit alpha isoform X1 [K04467; EC 2.7.11.10]
TCF7L1 (107528616): transcription factor 7-like 1 [K04490]
TCF7L2 (107536455): transcription factor 7-like 2 isoform X1 [K04491]
LEF1 (107538292): lymphoid enhancer-binding factor 1 isoform X1 [K04492]
CCND1 (107537434): G1/S-specific cyclin-D1 [K04503]
IL1B (107528631): interleukin-1 beta [K04519]
MYD88 (107524328): myeloid differentiation primary response protein MyD88 [K04729]
IRAK1 (107538794): interleukin-1 receptor-associated kinase 1 [K04730; EC 2.7.11.1]
IRAK4 (107528202): interleukin-1 receptor-associated kinase 4 isoform X1 [K04733; EC 2.7.11.1]
NFKBIA (107526117): NF-kappa-B inhibitor alpha [K04734]
RELA (107533544): transcription factor p65 [K04735]
IL17RA (107537723): interleukin-17 receptor A isoform X1 [K05164]
IL17RC (107534750): interleukin-17 receptor C [K05166]
LBP (107542152): lipopolysaccharide-binding protein [K05399]
LY96 (107539504): lymphocyte antigen 96 isoform X1 [K05400]
TIRAP (107530599): toll/interleukin-1 receptor domain-containing adapter protein [K05403]
IL6 (107540295): interleukin-6 [K05405]
IL12A (107539273): interleukin-12 subunit alpha [K05406]
TBK1 (107527094): serine/threonine-protein kinase TBK1 isoform X1 [K05410; EC 2.7.11.10]
IRF3 (107531880): interferon regulatory factor 3 [K05411]
IFNB1 (107531433): interferon beta [K05415]
IL12B (107537877): interleukin-12 subunit beta [K05425]
IL17A (107534654): interleukin-17A [K05489]
107534487: permeability factor 2-like [K05505]
TICAM1 (107525658): TIR domain-containing adapter molecule 1 [K05842]
SREBF1 (107524542): sterol regulatory element-binding protein 1 isoform X1 [K07197]
PRKAA2 (107530645): 5'-AMP-activated protein kinase catalytic subunit alpha-2 [K07198; EC 2.7.11.31]
PRKAA1 (107545893): 5'-AMP-activated protein kinase catalytic subunit alpha-1 [K07198; EC 2.7.11.31]
PRKAB1 (107528511): 5'-AMP-activated protein kinase subunit beta-1 isoform X1 [K07199]
PRKAB2 (107543870): 5'-AMP-activated protein kinase subunit beta-2 [K07199]
PRKAG3 (107524851): 5'-AMP-activated protein kinase subunit gamma-3 [K07200]
PRKAG2 (107524897): 5'-AMP-activated protein kinase subunit gamma-2 isoform X1 [K07200]
PRKAG1 (107528241): 5'-AMP-activated protein kinase subunit gamma-1 isoform X1 [K07200]
FOXO1 (107537551): forkhead box protein O1 [K07201]
PPARGC1A (107541239): peroxisome proliferator-activated receptor gamma coactivator 1-alpha isoform X1 [K07202]
IKBKB (107523913): inhibitor of nuclear factor kappa-B kinase subunit beta isoform X1 [K07209; EC 2.7.11.10]
IKBKG (107544156): NF-kappa-B essential modulator [K07210]
IKBKE (107538891): inhibitor of nuclear factor kappa-B kinase subunit epsilon [K07211; EC 2.7.11.10]
PPARA (107544345): peroxisome proliferator-activated receptor alpha isoform X1 [K07294]
ADIPOQ (107527423): adiponectin [K07296]
ADIPOR1 (107536010): adiponectin receptor protein 1 [K07297]
ADIPOR2 (107546463): adiponectin receptor protein 2 [K07297]
CAMKK2 (107529560): calcium/calmodulin-dependent protein kinase kinase 2 [K07359; EC 2.7.11.17]
FABP1 (107528647): fatty acid-binding protein, liver [K08750]
CPT1A (107537440): carnitine O-palmitoyltransferase 1, liver isoform [K08765; EC 2.3.1.21]
FOXO3 (107540694): forkhead box protein O3 [K09408]
ACADVL (107544584): very long-chain specific acyl-CoA dehydrogenase, mitochondrial [K09479; EC 1.3.8.9]
CXCL8 (107534494): interleukin-8 [K10030]
TLR4 (107537636): toll-like receptor 4 [K10160]
ACACA (107535286): acetyl-CoA carboxylase 1 isoform X1 [K11262; EC 6.4.1.2, 6.3.4.14, 2.1.3.15]
SIRT1 (107526052): NAD-dependent protein deacetylase sirtuin-1 [K11411; EC 2.3.1.286]
TAB3 (107534451): TGF-beta-activated kinase 1 and MAP3K7-binding protein 3 isoform X1 [K12793]
TRA2B (107527312): transformer-2 protein homolog beta [K12897]
TRA2A (107540318): transformer-2 protein homolog alpha isoform X1 [K12897]
107545493: alcohol dehydrogenase E chain [K13951; EC 1.1.1.1]
ADH7 (107545495): alcohol dehydrogenase class 4 mu/sigma chain [K13951; EC 1.1.1.1]
ADH6 (107535676): alcohol dehydrogenase 6 [K13952; EC 1.1.1.1]
ADH4 (107535675): alcohol dehydrogenase 4 [K13980; EC 1.1.1.1]
ALDH7A1 (107540928): alpha-aminoadipic semialdehyde dehydrogenase isoform X1 [K14085; EC 1.2.1.31, 1.2.1.8, 1.2.1.3]
LPIN2 (107535892): phosphatidate phosphatase LPIN2 [K15728; EC 3.1.3.4]
LPIN3 (107542139): phosphatidate phosphatase LPIN3 isoform X1 [K15728; EC 3.1.3.4]
LPIN1 (107542397): phosphatidate phosphatase LPIN1 isoform X1 [K15728; EC 3.1.3.4]
CPT1B (107536060): carnitine O-palmitoyltransferase 1, muscle isoform [K19523; EC 2.3.1.21]
CPT1C (107531792): carnitine O-palmitoyltransferase 1, brain isoform [K19524; EC 2.3.1.21]
NOX4 (107532448): NADPH oxidase 4 [K21423; EC 1.6.3.-]
